# Histidine metabolism - Roseovarius mucosus
KEGG pathway rmm00340
Organism: Roseovarius mucosus (Prokaryotes > Bacteria > Alphaproteobacteria > Roseovarius)
The steps and any description are KEGG's general ones. This genome's genes are matched to them by orthology.
Only part of this genome's gene assignments is listed here.
Class: Metabolism > Amino acid metabolism

Histidine degradation, histidine => N-formiminoglutamate => glutamate (module M00045, complete in this genome)
1) L-Histidine => Urocanate. L-Histidine <=> Urocanate + Ammonia (R01168, EC 4.3.1.3). Catalysed by histidine ammonia-lyase: hutH (ROSMUCSMR3_01591).
2) Urocanate => 4-Imidazolone-5-propanoate. 4-Imidazolone-5-propanoate <=> Urocanate + H2O (R02914, EC 4.2.1.49). Catalysed by urocanate hydratase: hutU (ROSMUCSMR3_01589).
3) 4-Imidazolone-5-propanoate => N-Formimino-L-glutamate. 4-Imidazolone-5-propanoate + H2O <=> N-Formimino-L-glutamate (R02288, EC 3.5.2.7). Catalysed by imidazolonepropionase: hutI (ROSMUCSMR3_01592).
4) N-Formimino-L-glutamate => N-Formyl-L-glutamate. Reaction R02286.
5) N-Formyl-L-glutamate => L-Glutamate. N-Formyl-L-glutamate + H2O <=> Formate + L-Glutamate (R00525, EC 3.5.1.68). Catalysed by N-formylglutamate deformylase: ROSMUCSMR3_02629.

Histidine biosynthesis, PRPP => histidine (module M00026, partly present)
1) 5-Phospho-alpha-D-ribose 1-diphosphate <=> 1-(5-Phospho-D-ribosyl)-ATP. 1-(5-Phospho-D-ribosyl)-ATP + Diphosphate <=> ATP + 5-Phospho-alpha-D-ribose 1-diphosphate (R01071, EC 2.4.2.17). Catalysed by ATP phosphoribosyltransferase: hisG (ROSMUCSMR3_02545); ATP phosphoribosyltransferase regulatory subunit: hisZ (ROSMUCSMR3_02544).
2) 1-(5-Phospho-D-ribosyl)-ATP => Phosphoribosyl-AMP. 1-(5-Phospho-D-ribosyl)-ATP + H2O <=> Phosphoribosyl-AMP + Diphosphate (R04035, EC 3.6.1.31). Catalysed by phosphoribosyl-ATP pyrophosphohydrolase: hisE (ROSMUCSMR3_00831).
3) Phosphoribosyl-AMP => 5-(5-Phospho-D-ribosylaminoformimino)-1-(5-phosphoribosyl)-imidazole-4-carboxamide. Phosphoribosyl-AMP + H2O <=> 5-(5-Phospho-D-ribosylaminoformimino)-1-(5-phosphoribosyl)-imidazole-4-carboxamide (R04037, EC 3.5.4.19). Catalysed by phosphoribosyl-AMP cyclohydrolase: hisI (ROSMUCSMR3_03974).
4) 5-(5-Phospho-D-ribosylaminoformimino)-1-(5-phosphoribosyl)-imidazole-4-carboxamide <=> N-(5'-Phospho-D-1'-ribulosylformimino)-5-amino-1-(5''-phospho-D-ribosyl)-4-imidazolecarboxamide (R04640, EC 5.3.1.16). Catalysed by phosphoribosylformimino-5-aminoimidazole carboxamide ribotide isomerase: hisA (ROSMUCSMR3_00834).
5) N-(5'-Phospho-D-1'-ribulosylformimino)-5-amino-1-(5''-phospho-D-ribosyl)-4-imidazolecarboxamide => D-erythro-1-(Imidazol-4-yl)glycerol 3-phosphate. N-(5'-Phospho-D-1'-ribulosylformimino)-5-amino-1-(5''-phospho-D-ribosyl)-4-imidazolecarboxamide + L-Glutamine <=> D-erythro-1-(Imidazol-4-yl)glycerol 3-phosphate + 1-(5'-Phosphoribosyl)-5-amino-4-imidazolecarboxamide + L-Glutamate (R04558, EC 4.3.2.10). Catalysed by imidazole glycerol-phosphate synthase subunit HisF: hisF (ROSMUCSMR3_00832); imidazole glycerol-phosphate synthase subunit HisH: hisH (ROSMUCSMR3_00837).
6) D-erythro-1-(Imidazol-4-yl)glycerol 3-phosphate => 3-(Imidazol-4-yl)-2-oxopropyl phosphate. D-erythro-1-(Imidazol-4-yl)glycerol 3-phosphate <=> 3-(Imidazol-4-yl)-2-oxopropyl phosphate + H2O (R03457, EC 4.2.1.19). Catalysed by imidazoleglycerol-phosphate dehydratase: hisB (ROSMUCSMR3_00838).
7) 3-(Imidazol-4-yl)-2-oxopropyl phosphate <=> L-Histidinol phosphate. Reaction R03243.
8) L-Histidinol phosphate => L-Histidinol. Reaction R03013.
9) L-Histidinol => L-Histidinal. L-Histidinol + NAD+ <=> L-Histidinal + NADH + H+ (R03012, EC 1.1.1.23). Catalysed by histidinol dehydrogenase: hisD (ROSMUCSMR3_02758).
10) L-Histidinal => L-Histidine. L-Histidinal + H2O + NAD+ <=> L-Histidine + NADH + H+ (R01163, EC 1.1.1.23). Catalysed by histidinol dehydrogenase: hisD.

Further reactions
  L-Glutamate + L-Cysteine => gamma-L-Glutamyl-L-cysteine. ATP + L-Glutamate + L-Cysteine <=> ADP + Orthophosphate + gamma-L-Glutamyl-L-cysteine (R00894, EC 6.3.2.2). Catalysed by glutamate---cysteine ligase: egtA (ROSMUCSMR3_00865).
  Imidazole-4-acetaldehyde => Imidazole-4-acetate. Imidazole-4-acetaldehyde + NAD+ + H2O <=> Imidazole-4-acetate + NADH + H+ (R04065, EC 1.2.1.3). Catalysed by aldehyde dehydrogenase (NAD+): gbsA (ROSMUCSMR3_01667), ald (ROSMUCSMR3_02673).

Modules complete in this genome
  Histidine degradation, histidine => N-formiminoglutamate => glutamate (M00045)
